# Sulfur relay system - Acidipropionibacterium jensenii
KEGG pathway aji04122
Organism: Acidipropionibacterium jensenii (Prokaryotes > Bacteria > Actinomycetota > Acidipropionibacterium)
Projected from a reference pathway through KEGG orthologs, so not all of it need apply to this organism.
Only part of this genome's gene assignments is listed here.
Class: Genetic Information Processing > Folding, sorting and degradation

Interactions and regulation (reference wiring, genes placed by orthology):
  Key: -> activation, -| inhibition, => induced expression, =| repressed expression, --- binding, -+- dissociation, ..> indirect effect, -/- lost interaction, ... state change.
  C0Z10_06905 [iscS] -> C0Z10_11870 [TST]

Genes:
  C0Z10_06900: tRNA 2-thiouridine(34) synthase MnmA [K00566; EC 2.8.1.13]
  C0Z10_11870: sulfurtransferase [K01011; EC 2.8.1.1, 2.8.1.2]
  C0Z10_06905: cysteine desulfurase [K04487; EC 2.8.1.7]
